Organism: Rugamonas DEMB1, genome GCF_029834475.1 (Betaproteobacteria); 20 of 27 orthologous groups of one pathway present.

- FimT, Type IV pilus assembly protein FimT or FimU (COG4970): QC826_RS16525 (WP_279761613.1, 218 aa), QC826_RS20435 (WP_279762205.1, 186 aa)
- GspC, Type II secretion system/type IV pili GspC/PulC/PilP protein, contains PDZ domain (COG3031): QC826_RS28010 (WP_279763348.1, 185 aa)
- GspD, Type II/type III secretion systems/type IV pilus secretin GspD/PulD/PilQ/YscC/InvG/EscC/HrcC,GspD/ SctC family (COG1450): QC826_RS02315 (WP_279764225.1, 326 aa), QC826_RS03455 (WP_279764407.1, 415 aa), QC826_RS11305 (WP_279765711.1, 662 aa), QC826_RS11380 (WP_279765725.1, 599 aa), QC826_RS23095 (WP_279762642.1, 721 aa), QC826_RS28025 (WP_279763349.1, 734 aa), QC826_RS28525 (WP_279763430.1, 283 aa)
- GspE, Type II secretion system/type IV pilus assembly ATPase GspE/PulE/PilB (COG2804): QC826_RS02355 (WP_279764233.1, 563 aa), QC826_RS11290 (WP_313872877.1, 218 aa), QC826_RS21240 (WP_279762312.1, 574 aa), QC826_RS23080 (WP_279766583.1, 509 aa), QC826_RS23990 (WP_279762765.1, 574 aa)
- GspF, Type II secretion system/type IV pilus membrane platform protein GspF/PulF/PilC (COG1459): QC826_RS02360 (WP_279764234.1, 408 aa), QC826_RS11285 (WP_313872876.1, 401 aa), QC826_RS11325 (WP_279765714.1, 411 aa), QC826_RS21245 (WP_279762313.1, 394 aa), QC826_RS23075 (WP_279762639.1, 358 aa), QC826_RS23995 (WP_279762767.1, 405 aa)
- GspL, Type II secretion system/type IV pilus alignment protein GspL/PulL/PilM (COG4972): QC826_RS11360 (WP_279765721.1, 314 aa), QC826_RS27055 (WP_279766615.1, 357 aa)
- GspO, Type II secretion system/type IV prepilin peptidase GspO/PulO/PilD (COG1989): QC826_RS24015 (WP_279762772.1, 289 aa)
- GspO, Type II secretion system/type IV prepilin peptidase GspO/PulO/PilD (COG2165): QC826_RS02305 (WP_093382368.1, 128 aa), QC826_RS02310 (WP_279766364.1, 168 aa), QC826_RS09250 (WP_279765310.1, 130 aa), QC826_RS11260 (WP_279765705.1, 235 aa), QC826_RS11335 (WP_279765716.1, 181 aa), QC826_RS11340 (WP_279765717.1, 220 aa), QC826_RS11345 (WP_279765718.1, 199 aa), QC826_RS11350 (WP_279765719.1, 279 aa), QC826_RS21210 (WP_093386478.1, 129 aa), QC826_RS21215 (WP_093386476.1, 163 aa), QC826_RS21250 (WP_279762314.1, 146 aa), QC826_RS28060 (WP_279763355.1, 129 aa), QC826_RS28065 (WP_279763356.1, 158 aa), QC826_RS28070 (WP_093385360.1, 147 aa)
- ComE, Type II secretion system/DNA uptake membrane channel ComE/HofQ (COG4796): QC826_RS21220 (WP_279762309.1, 688 aa), QC826_RS27035 (WP_279763227.1, 765 aa)
- PulJ, Type II secretion system protein PulJ/XcpW (COG4795): QC826_RS28055 (WP_279763354.1, 208 aa)
- PilO, Type II secretion system/type IV pilus alignment protein PilO (COG3167): QC826_RS27045 (WP_093390485.1, 221 aa)
- FimV, Type IV pilus assembly protein FimV (COG3170): QC826_RS06560 (WP_279764900.1, 564 aa), QC826_RS06565 (WP_279766406.1, 47 aa), QC826_RS22115 (WP_279762463.1, 461 aa)
- PilA, Type IV pilus major pilin PilA (COG4969): QC826_RS01540 (WP_279764104.1, 157 aa)
- PilE, Type IV pilus minor pilin/pseudopilin PilE (COG4968): QC826_RS16530 (WP_279761614.1, 141 aa), QC826_RS20440 (WP_279762206.1, 149 aa)
- PilF, Type IV pilus assembly pilotin PilF, contains TPR repeats (COG3063): QC826_RS07385 (WP_279765021.1, 275 aa), QC826_RS11300 (WP_279765710.1, 513 aa), QC826_RS13260 (WP_313872879.1, 852 aa), QC826_RS15740 (WP_279761491.1, 925 aa), QC826_RS29505 (WP_279763592.1, 762 aa)
- PilT, Type IV pilus retraction ATPase PilT/PilU (COG2805): QC826_RS22955 (WP_279762619.1, 364 aa), QC826_RS24530 (WP_093388131.1, 347 aa)
- PilV, Type IV pilus minor pilin/pseudopilin PilV (COG4967): QC826_RS16520 (WP_279761612.1, 162 aa), QC826_RS20460 (WP_279762210.1, 188 aa)
- PilW, Type IV pilus minor pilin/pseudopilin PilW (COG4966): QC826_RS20455 (WP_279762209.1, 325 aa)
- PilX, Type IV pilus assembly protein PilX (COG4726): QC826_RS20450 (WP_279762208.1, 197 aa)
- PilY1, Type IV pilus tip-associated adhesin PilY1 (COG3419): QC826_RS16500 (WP_279761608.1, 1540 aa), QC826_RS20445 (WP_279762207.1, 735 aa)
Not found in this genome: EpsS (COG6003), GspM (COG3166), GspN (COG6001), GspS (COG6002), PilJ (COG6004), PilX2 (COG6006), PilY2 (COG6005)

Pathway or system: Type II secretion/Type IV pili.
